Bradi2g24940 targets (part 1 of 2)
Brachypodium distachyon, PlantRegMap

Method: promoter scan with the factor's binding motif, no further support

Genes with the motif in their promoter (3014):
Bradi0012s00201, Bradi1g00219, Bradi1g00272, Bradi1g00410, Bradi1g00450, Bradi1g00455, Bradi1g00482, Bradi1g00560, Bradi1g00567, Bradi1g00600, Bradi1g00720, Bradi1g00800, Bradi1g00847, Bradi1g00887, Bradi1g01007, Bradi1g01174, Bradi1g01176, Bradi1g01190, Bradi1g01210, Bradi1g01357, Bradi1g01420, Bradi1g01541, Bradi1g01598, Bradi1g01650, Bradi1g01683,
Bradi1g01715, Bradi1g01740, Bradi1g01750, Bradi1g01780, Bradi1g01840, Bradi1g01870, Bradi1g01970, Bradi1g01980, Bradi1g02010, Bradi1g02117, Bradi1g02240, Bradi1g02260, Bradi1g02380, Bradi1g02480, Bradi1g02487, Bradi1g02490, Bradi1g02580, Bradi1g02615, Bradi1g02621, Bradi1g02680, Bradi1g02697, Bradi1g02720, Bradi1g02730, Bradi1g02800, Bradi1g02805,
Bradi1g02860, Bradi1g02920, Bradi1g03070, Bradi1g03196, Bradi1g03277, Bradi1g03480, Bradi1g03520, Bradi1g03530, Bradi1g03560, Bradi1g03856, Bradi1g03920, Bradi1g03947, Bradi1g03965, Bradi1g04191, Bradi1g04215, Bradi1g04240, Bradi1g04810, Bradi1g04830, Bradi1g05110, Bradi1g05198, Bradi1g05260, Bradi1g05310, Bradi1g05322, Bradi1g05500, Bradi1g05590,
Bradi1g05690, Bradi1g05752, Bradi1g05762, Bradi1g05950, Bradi1g06080, Bradi1g06372, Bradi1g06422, Bradi1g06670, Bradi1g06678, Bradi1g07001, Bradi1g07027, Bradi1g07110, Bradi1g07200, Bradi1g07230, Bradi1g07560, Bradi1g07620, Bradi1g07717, Bradi1g07991, Bradi1g08040, Bradi1g08240, Bradi1g08287, Bradi1g08301, Bradi1g08340, Bradi1g08460, Bradi1g08500,
Bradi1g08660, Bradi1g08697, Bradi1g08800, Bradi1g09110, Bradi1g09230, Bradi1g09246, Bradi1g09280, Bradi1g09431, Bradi1g09507, Bradi1g09590, Bradi1g09600, Bradi1g09609, Bradi1g09615, Bradi1g09729, Bradi1g09814, Bradi1g09930, Bradi1g09940, Bradi1g10100, Bradi1g10250, Bradi1g10270, Bradi1g10340, Bradi1g10590, Bradi1g10689, Bradi1g10697, Bradi1g10710,
Bradi1g10720, Bradi1g10760, Bradi1g10780, Bradi1g10810, Bradi1g10850, Bradi1g10910, Bradi1g10940, Bradi1g10945, Bradi1g11027, Bradi1g11160, Bradi1g11430, Bradi1g11440, Bradi1g11640, Bradi1g11860, Bradi1g11980, Bradi1g12000, Bradi1g12157, Bradi1g12290, Bradi1g12670, Bradi1g12720, Bradi1g12770, Bradi1g12852, Bradi1g12910, Bradi1g13097, Bradi1g13115,
Bradi1g13170, Bradi1g13226, Bradi1g13261, Bradi1g13352, Bradi1g13356, Bradi1g13460, Bradi1g13470, Bradi1g13550, Bradi1g13580, Bradi1g13620, Bradi1g13650, Bradi1g13700, Bradi1g13760, Bradi1g13765, Bradi1g13973, Bradi1g14010, Bradi1g14127, Bradi1g14150, Bradi1g14181, Bradi1g14270, Bradi1g14307, Bradi1g14422, Bradi1g14450, Bradi1g14590, Bradi1g14650,
Bradi1g14740, Bradi1g14745, Bradi1g14760, Bradi1g14770, Bradi1g14830, Bradi1g14990, Bradi1g15000, Bradi1g15010, Bradi1g15190, Bradi1g15310, Bradi1g15360, Bradi1g15370, Bradi1g15377, Bradi1g15581, Bradi1g15640, Bradi1g15800, Bradi1g15805, Bradi1g15891, Bradi1g15990, Bradi1g16151, Bradi1g16180, Bradi1g16500, Bradi1g16640, Bradi1g16643, Bradi1g16750,
Bradi1g16820, Bradi1g16840, Bradi1g16920, Bradi1g17070, Bradi1g17090, Bradi1g17116, Bradi1g17180, Bradi1g17237, Bradi1g17250, Bradi1g17280, Bradi1g17380, Bradi1g17700, Bradi1g17710, Bradi1g17712, Bradi1g17714, Bradi1g17755, Bradi1g17805, Bradi1g17870, Bradi1g17910, Bradi1g17961, Bradi1g18040, Bradi1g18050, Bradi1g18110, Bradi1g18180, Bradi1g18190,
Bradi1g18326, Bradi1g18340, Bradi1g18347, Bradi1g18400, Bradi1g18450, Bradi1g18560, Bradi1g18570, Bradi1g18595, Bradi1g18796, Bradi1g18800, Bradi1g19000, Bradi1g19165, Bradi1g19360, Bradi1g19740, Bradi1g19910, Bradi1g19980, Bradi1g20320, Bradi1g20450, Bradi1g20527, Bradi1g20760, Bradi1g20797, Bradi1g20801, Bradi1g20860, Bradi1g20995, Bradi1g21080,
Bradi1g21305, Bradi1g21310, Bradi1g21320, Bradi1g21416, Bradi1g21461, Bradi1g21540, Bradi1g21755, Bradi1g21780, Bradi1g21890, Bradi1g22010, Bradi1g22105, Bradi1g22210, Bradi1g22240, Bradi1g22530, Bradi1g22553, Bradi1g22642, Bradi1g22690, Bradi1g22990, Bradi1g23060, Bradi1g23090, Bradi1g23340, Bradi1g23365, Bradi1g23490, Bradi1g23660, Bradi1g23735,
Bradi1g23775, Bradi1g23861, Bradi1g23880, Bradi1g23990, Bradi1g24000, Bradi1g24080, Bradi1g24115, Bradi1g24310, Bradi1g24360, Bradi1g24467, Bradi1g24567, Bradi1g24640, Bradi1g24667, Bradi1g24690, Bradi1g24700, Bradi1g24775, Bradi1g24840, Bradi1g25002, Bradi1g25042, Bradi1g25095, Bradi1g25100, Bradi1g25250, Bradi1g25325, Bradi1g25480, Bradi1g25540,
Bradi1g25552, Bradi1g25727, Bradi1g25870, Bradi1g25916, Bradi1g25930, Bradi1g25977, Bradi1g25990, Bradi1g26000, Bradi1g26350, Bradi1g26382, Bradi1g26640, Bradi1g26700, Bradi1g26880, Bradi1g27021, Bradi1g27095, Bradi1g27115, Bradi1g27170, Bradi1g27230, Bradi1g27316, Bradi1g27370, Bradi1g27394, Bradi1g27558, Bradi1g27700, Bradi1g27820, Bradi1g27846,
Bradi1g27980, Bradi1g28090, Bradi1g28267, Bradi1g28273, Bradi1g28310, Bradi1g28400, Bradi1g28458, Bradi1g28507, Bradi1g28540, Bradi1g28586, Bradi1g28600, Bradi1g28723, Bradi1g28750, Bradi1g28926, Bradi1g28950, Bradi1g29147, Bradi1g29167, Bradi1g29247, Bradi1g29435, Bradi1g29471, Bradi1g29515, Bradi1g29530, Bradi1g29550, Bradi1g29570, Bradi1g29600,
Bradi1g29750, Bradi1g29820, Bradi1g29840, Bradi1g29880, Bradi1g29887, Bradi1g30007, Bradi1g30110, Bradi1g30140, Bradi1g30180, Bradi1g30400, Bradi1g30410, Bradi1g30480, Bradi1g30540, Bradi1g30630, Bradi1g30652, Bradi1g30661, Bradi1g30720, Bradi1g30730, Bradi1g30750, Bradi1g30801, Bradi1g30807, Bradi1g31080, Bradi1g31187, Bradi1g31400, Bradi1g31510,
Bradi1g31656, Bradi1g31680, Bradi1g31700, Bradi1g31810, Bradi1g31820, Bradi1g31870, Bradi1g32087, Bradi1g32140, Bradi1g32241, Bradi1g32480, Bradi1g32547, Bradi1g32610, Bradi1g32630, Bradi1g32660, Bradi1g32732, Bradi1g32741, Bradi1g32747, Bradi1g32757, Bradi1g32770, Bradi1g32927, Bradi1g32970, Bradi1g33087, Bradi1g33160, Bradi1g33220, Bradi1g33223,
Bradi1g33230, Bradi1g33280, Bradi1g33380, Bradi1g33502, Bradi1g33530, Bradi1g33535, Bradi1g33540, Bradi1g33560, Bradi1g33610, Bradi1g33616, Bradi1g33670, Bradi1g33680, Bradi1g33800, Bradi1g33801, Bradi1g33803, Bradi1g33843, Bradi1g33904, Bradi1g34150, Bradi1g34155, Bradi1g34190, Bradi1g34447, Bradi1g34516, Bradi1g34560, Bradi1g34640, Bradi1g34760,
Bradi1g34940, Bradi1g34950, Bradi1g35040, Bradi1g35100, Bradi1g35105, Bradi1g35270, Bradi1g35280, Bradi1g35390, Bradi1g35436, Bradi1g35497, Bradi1g35552, Bradi1g35760, Bradi1g36038, Bradi1g36110, Bradi1g36150, Bradi1g36220, Bradi1g36236, Bradi1g36242, Bradi1g36350, Bradi1g36371, Bradi1g36387, Bradi1g36400, Bradi1g36670, Bradi1g36690, Bradi1g36700,
Bradi1g36711, Bradi1g36750, Bradi1g36770, Bradi1g37070, Bradi1g37080, Bradi1g37307, Bradi1g37311, Bradi1g37410, Bradi1g37639, Bradi1g37710, Bradi1g37775, Bradi1g37815, Bradi1g37920, Bradi1g37940, Bradi1g38210, Bradi1g38244, Bradi1g38321, Bradi1g38650, Bradi1g38660, Bradi1g38702, Bradi1g38928, Bradi1g39006, Bradi1g39120, Bradi1g39213, Bradi1g39231,
Bradi1g39436, Bradi1g40290, Bradi1g40644, Bradi1g41361, Bradi1g41651, Bradi1g41840, Bradi1g41970, Bradi1g41980, Bradi1g41990, Bradi1g42000, Bradi1g42020, Bradi1g42310, Bradi1g42375, Bradi1g42430, Bradi1g42730, Bradi1g42760, Bradi1g42805, Bradi1g42876, Bradi1g42880, Bradi1g42905, Bradi1g42946, Bradi1g42960, Bradi1g42970, Bradi1g43031, Bradi1g43220,
Bradi1g43240, Bradi1g43250, Bradi1g43260, Bradi1g43350, Bradi1g43396, Bradi1g43590, Bradi1g43637, Bradi1g43800, Bradi1g43905, Bradi1g44043, Bradi1g44241, Bradi1g44317, Bradi1g44400, Bradi1g44440, Bradi1g44530, Bradi1g44536, Bradi1g44560, Bradi1g44589, Bradi1g44620, Bradi1g44670, Bradi1g44680, Bradi1g44767, Bradi1g44810, Bradi1g44890, Bradi1g45010,
Bradi1g45150, Bradi1g45202, Bradi1g45270, Bradi1g45347, Bradi1g45354, Bradi1g45380, Bradi1g45470, Bradi1g45514, Bradi1g45600, Bradi1g45695, Bradi1g45890, Bradi1g45945, Bradi1g46223, Bradi1g46237, Bradi1g46410, Bradi1g46470, Bradi1g46500, Bradi1g46510, Bradi1g46523, Bradi1g46788, Bradi1g46870, Bradi1g47107, Bradi1g47300, Bradi1g47320, Bradi1g47465,
Bradi1g47490, Bradi1g47501, Bradi1g47830, Bradi1g48210, Bradi1g48296, Bradi1g48318, Bradi1g48360, Bradi1g48400, Bradi1g48570, Bradi1g48770, Bradi1g48810, Bradi1g48842, Bradi1g48982, Bradi1g48994, Bradi1g49140, Bradi1g49281, Bradi1g49290, Bradi1g49296, Bradi1g49350, Bradi1g49527, Bradi1g49590, Bradi1g49745, Bradi1g49795, Bradi1g49847, Bradi1g49960,
Bradi1g49966, Bradi1g50100, Bradi1g50220, Bradi1g50426, Bradi1g50450, Bradi1g50460, Bradi1g50620, Bradi1g50810, Bradi1g50890, Bradi1g50920, Bradi1g50950, Bradi1g50963, Bradi1g51230, Bradi1g51370, Bradi1g51430, Bradi1g51460, Bradi1g51480, Bradi1g51500, Bradi1g51520, Bradi1g51540, Bradi1g51583, Bradi1g51732, Bradi1g51735, Bradi1g51740, Bradi1g51940,
Bradi1g52070, Bradi1g52110, Bradi1g52125, Bradi1g52187, Bradi1g52440, Bradi1g52520, Bradi1g52552, Bradi1g52610, Bradi1g52660, Bradi1g52716, Bradi1g52750, Bradi1g52760, Bradi1g53217, Bradi1g53520, Bradi1g53580, Bradi1g53640, Bradi1g53652, Bradi1g53740, Bradi1g53790, Bradi1g53819, Bradi1g53850, Bradi1g53857, Bradi1g53862, Bradi1g53980, Bradi1g54007,
Bradi1g54440, Bradi1g54461, Bradi1g54537, Bradi1g54663, Bradi1g54690, Bradi1g54710, Bradi1g54730, Bradi1g54911, Bradi1g54983, Bradi1g55120, Bradi1g55310, Bradi1g55480, Bradi1g55515, Bradi1g55710, Bradi1g55820, Bradi1g55822, Bradi1g55830, Bradi1g56040, Bradi1g56263, Bradi1g56426, Bradi1g56530, Bradi1g56620, Bradi1g56690, Bradi1g56695, Bradi1g56720,
Bradi1g56800, Bradi1g56910, Bradi1g56937, Bradi1g57040, Bradi1g57081, Bradi1g57110, Bradi1g57147, Bradi1g57310, Bradi1g57450, Bradi1g57470, Bradi1g57520, Bradi1g57552, Bradi1g57717, Bradi1g57780, Bradi1g57880, Bradi1g57900, Bradi1g58250, Bradi1g58251, Bradi1g58491, Bradi1g58540, Bradi1g58606, Bradi1g58680, Bradi1g58704, Bradi1g58711, Bradi1g58780,
Bradi1g58810, Bradi1g58835, Bradi1g58852, Bradi1g58864, Bradi1g59110, Bradi1g59226, Bradi1g59350, Bradi1g59408, Bradi1g59430, Bradi1g59510, Bradi1g59641, Bradi1g59680, Bradi1g59781, Bradi1g59820, Bradi1g60045, Bradi1g60130, Bradi1g60397, Bradi1g60520, Bradi1g60560, Bradi1g60620, Bradi1g60800, Bradi1g60846, Bradi1g60920, Bradi1g61010, Bradi1g61050,
Bradi1g61100, Bradi1g61145, Bradi1g61220, Bradi1g61490, Bradi1g61545, Bradi1g61670, Bradi1g61750, Bradi1g62007, Bradi1g62070, Bradi1g62210, Bradi1g62390, Bradi1g62410, Bradi1g62420, Bradi1g62440, Bradi1g62720, Bradi1g62760, Bradi1g62950, Bradi1g63006, Bradi1g63160, Bradi1g63190, Bradi1g63250, Bradi1g63397, Bradi1g63460, Bradi1g63470, Bradi1g63520,
Bradi1g63591, Bradi1g63622, Bradi1g63710, Bradi1g63837, Bradi1g63865, Bradi1g63960, Bradi1g64040, Bradi1g64444, Bradi1g64448, Bradi1g64540, Bradi1g64570, Bradi1g64610, Bradi1g64660, Bradi1g64841, Bradi1g64850, Bradi1g64860, Bradi1g64920, Bradi1g64970, Bradi1g65081, Bradi1g65216, Bradi1g65520, Bradi1g65530, Bradi1g65750, Bradi1g65825, Bradi1g65964,
Bradi1g65967, Bradi1g66240, Bradi1g66280, Bradi1g66372, Bradi1g66440, Bradi1g66731, Bradi1g66740, Bradi1g66860, Bradi1g66990, Bradi1g67083, Bradi1g67160, Bradi1g67200, Bradi1g67220, Bradi1g67260, Bradi1g67393, Bradi1g67410, Bradi1g67670, Bradi1g67780, Bradi1g68030, Bradi1g68040, Bradi1g68085, Bradi1g68106, Bradi1g68350, Bradi1g68430, Bradi1g68472,
Bradi1g68505, Bradi1g68570, Bradi1g68640, Bradi1g69010, Bradi1g69040, Bradi1g69048, Bradi1g69070, Bradi1g69240, Bradi1g69320, Bradi1g69390, Bradi1g69463, Bradi1g69617, Bradi1g70012, Bradi1g70017, Bradi1g70057, Bradi1g70135, Bradi1g70226, Bradi1g70300, Bradi1g70350, Bradi1g70420, Bradi1g70490, Bradi1g70710, Bradi1g70750, Bradi1g70830, Bradi1g70875,
Bradi1g70900, Bradi1g70942, Bradi1g70990, Bradi1g71131, Bradi1g71290, Bradi1g71300, Bradi1g71730, Bradi1g72100, Bradi1g72120, Bradi1g72200, Bradi1g72237, Bradi1g72250, Bradi1g72485, Bradi1g72563, Bradi1g72820, Bradi1g72905, Bradi1g73006, Bradi1g73013, Bradi1g73817, Bradi1g73830, Bradi1g73871, Bradi1g74030, Bradi1g74060, Bradi1g74070, Bradi1g74330,
Bradi1g74400, Bradi1g74450, Bradi1g74650, Bradi1g74670, Bradi1g74730, Bradi1g75087, Bradi1g75127, Bradi1g75150, Bradi1g75231, Bradi1g75250, Bradi1g75280, Bradi1g75285, Bradi1g75360, Bradi1g75388, Bradi1g75390, Bradi1g75400, Bradi1g75470, Bradi1g75640, Bradi1g75785, Bradi1g75850, Bradi1g75960, Bradi1g76000, Bradi1g76012, Bradi1g76110, Bradi1g76140,
Bradi1g76207, Bradi1g76227, Bradi1g76250, Bradi1g76340, Bradi1g76380, Bradi1g76387, Bradi1g76590, Bradi1g76700, Bradi1g76707, Bradi1g76760, Bradi1g76840, Bradi1g76880, Bradi1g77177, Bradi1g77210, Bradi1g77290, Bradi1g77316, Bradi1g77325, Bradi1g77340, Bradi1g77390, Bradi1g77420, Bradi1g77460, Bradi1g77495, Bradi1g77910, Bradi1g77997, Bradi1g78040,
Bradi1g78070, Bradi1g78310, Bradi1g78330, Bradi1g78450, Bradi1g78716, Bradi1g78740, Bradi1g78826, Bradi2g00360, Bradi2g00423, Bradi2g00580, Bradi2g00660, Bradi2g00677, Bradi2g00690, Bradi2g00740, Bradi2g00760, Bradi2g00817, Bradi2g00824, Bradi2g00840, Bradi2g00881, Bradi2g00910, Bradi2g00915, Bradi2g01170, Bradi2g01280, Bradi2g01473, Bradi2g01480,
Bradi2g01485, Bradi2g01490, Bradi2g01702, Bradi2g01720, Bradi2g01726, Bradi2g01746, Bradi2g01960, Bradi2g01980, Bradi2g02110, Bradi2g02176, Bradi2g02206, Bradi2g02230, Bradi2g02240, Bradi2g02250, Bradi2g02470, Bradi2g02626, Bradi2g02630, Bradi2g02730, Bradi2g02800, Bradi2g02827, Bradi2g02830, Bradi2g02842, Bradi2g02846, Bradi2g02867, Bradi2g02910,
Bradi2g03110, Bradi2g03241, Bradi2g03265, Bradi2g03340, Bradi2g03357, Bradi2g03390, Bradi2g03580, Bradi2g03657, Bradi2g03687, Bradi2g03690, Bradi2g03960, Bradi2g04050, Bradi2g04170, Bradi2g04190, Bradi2g04193, Bradi2g04210, Bradi2g04247, Bradi2g04280, Bradi2g04460, Bradi2g04620, Bradi2g04624, Bradi2g04637, Bradi2g04651, Bradi2g04737, Bradi2g04747,
Bradi2g04842, Bradi2g05042, Bradi2g05075, Bradi2g05094, Bradi2g05145, Bradi2g05163, Bradi2g05242, Bradi2g05885, Bradi2g06240, Bradi2g06250, Bradi2g06260, Bradi2g06330, Bradi2g06390, Bradi2g06627, Bradi2g06666, Bradi2g06680, Bradi2g06830, Bradi2g06900, Bradi2g06970, Bradi2g07116, Bradi2g07170, Bradi2g07206, Bradi2g07237, Bradi2g07303, Bradi2g07570,
Bradi2g07597, Bradi2g07700, Bradi2g07820, Bradi2g07880, Bradi2g07980, Bradi2g08040, Bradi2g08045, Bradi2g08225, Bradi2g08310, Bradi2g08330, Bradi2g08350, Bradi2g08380, Bradi2g08390, Bradi2g08590, Bradi2g08610, Bradi2g08650, Bradi2g08657, Bradi2g08660, Bradi2g08790, Bradi2g08960, Bradi2g09020, Bradi2g09290, Bradi2g09300, Bradi2g09340, Bradi2g09407,
Bradi2g09500, Bradi2g09540, Bradi2g09561, Bradi2g09940, Bradi2g10000, Bradi2g10146, Bradi2g10160, Bradi2g10230, Bradi2g10250, Bradi2g10400, Bradi2g10490, Bradi2g10560, Bradi2g10686, Bradi2g10830, Bradi2g10850, Bradi2g10870, Bradi2g10900, Bradi2g10990, Bradi2g11040, Bradi2g11100, Bradi2g11220, Bradi2g11230, Bradi2g11260, Bradi2g11282, Bradi2g11290,
Bradi2g11320, Bradi2g11355, Bradi2g11470, Bradi2g11584, Bradi2g11707, Bradi2g11840, Bradi2g12100, Bradi2g12216, Bradi2g12300, Bradi2g12326, Bradi2g12343, Bradi2g12380, Bradi2g12405, Bradi2g12470, Bradi2g12510, Bradi2g12605, Bradi2g12700, Bradi2g12720, Bradi2g12870, Bradi2g12916, Bradi2g13110, Bradi2g13120, Bradi2g13180, Bradi2g13190, Bradi2g13320,
Bradi2g13437, Bradi2g13450, Bradi2g13527, Bradi2g13535, Bradi2g13600, Bradi2g13795, Bradi2g13856, Bradi2g14002, Bradi2g14070, Bradi2g14290, Bradi2g14440, Bradi2g14470, Bradi2g14610, Bradi2g14621, Bradi2g14680, Bradi2g14830, Bradi2g14923, Bradi2g14960, Bradi2g15250, Bradi2g15500, Bradi2g15601, Bradi2g15900, Bradi2g16045, Bradi2g16231, Bradi2g16320,
Bradi2g16350, Bradi2g16500, Bradi2g16520, Bradi2g16740, Bradi2g16810, Bradi2g16856, Bradi2g16877, Bradi2g17010, Bradi2g17233, Bradi2g17280, Bradi2g17490, Bradi2g17507, Bradi2g17730, Bradi2g17795, Bradi2g17868, Bradi2g17912, Bradi2g17960, Bradi2g18080, Bradi2g18090, Bradi2g18095, Bradi2g18101, Bradi2g18300, Bradi2g18325, Bradi2g18330, Bradi2g18410,
Bradi2g18480, Bradi2g18540, Bradi2g18630, Bradi2g18677, Bradi2g18695, Bradi2g18723, Bradi2g18930, Bradi2g18947, Bradi2g18980, Bradi2g19221, Bradi2g19230, Bradi2g19270, Bradi2g19420, Bradi2g19490, Bradi2g19590, Bradi2g19620, Bradi2g19650, Bradi2g19736, Bradi2g19790, Bradi2g19890, Bradi2g19910, Bradi2g20050, Bradi2g20060, Bradi2g20070, Bradi2g20183,
Bradi2g20250, Bradi2g20270, Bradi2g20280, Bradi2g20490, Bradi2g20540, Bradi2g20570, Bradi2g20600, Bradi2g20606, Bradi2g20612, Bradi2g20720, Bradi2g20955, Bradi2g21090, Bradi2g21170, Bradi2g21230, Bradi2g21266, Bradi2g21380, Bradi2g21396, Bradi2g21400, Bradi2g21455, Bradi2g21500, Bradi2g21615, Bradi2g21728, Bradi2g21760, Bradi2g21770, Bradi2g21780,
Bradi2g21812, Bradi2g22150, Bradi2g22170, Bradi2g22227, Bradi2g22290, Bradi2g22310, Bradi2g22360, Bradi2g22594, Bradi2g22720, Bradi2g22840, Bradi2g22875, Bradi2g22880, Bradi2g23027, Bradi2g23040, Bradi2g23050, Bradi2g23160, Bradi2g23175, Bradi2g23240, Bradi2g23310, Bradi2g23490, Bradi2g23500, Bradi2g23535, Bradi2g23580, Bradi2g23597, Bradi2g23610,
Bradi2g23700, Bradi2g23761, Bradi2g23820, Bradi2g23890, Bradi2g23950, Bradi2g24060, Bradi2g24120, Bradi2g24160, Bradi2g24300, Bradi2g24310, Bradi2g24400, Bradi2g24450, Bradi2g24825, Bradi2g25010, Bradi2g25017, Bradi2g25142, Bradi2g25227, Bradi2g25260, Bradi2g25280, Bradi2g25310, Bradi2g25333, Bradi2g25390, Bradi2g25417, Bradi2g25610, Bradi2g25613,
Bradi2g25681, Bradi2g25830, Bradi2g25870, Bradi2g26040, Bradi2g26160, Bradi2g26212, Bradi2g26277, Bradi2g26351, Bradi2g26515, Bradi2g26571, Bradi2g26650, Bradi2g26720, Bradi2g26790, Bradi2g26807, Bradi2g26813, Bradi2g26880, Bradi2g26890, Bradi2g27060, Bradi2g27085, Bradi2g27190, Bradi2g27260, Bradi2g27267, Bradi2g27300, Bradi2g27365, Bradi2g27370,
Bradi2g27390, Bradi2g27662, Bradi2g27680, Bradi2g27745, Bradi2g27773, Bradi2g27900, Bradi2g27904, Bradi2g28000, Bradi2g28170, Bradi2g28212, Bradi2g29278, Bradi2g30220, Bradi2g30321, Bradi2g30390, Bradi2g30530, Bradi2g30818, Bradi2g31072, Bradi2g31200, Bradi2g31250, Bradi2g31693, Bradi2g31735, Bradi2g31830, Bradi2g32270, Bradi2g32660, Bradi2g32981,
Bradi2g32990, Bradi2g33011, Bradi2g33160, Bradi2g33165, Bradi2g33470, Bradi2g33500, Bradi2g33580, Bradi2g33590, Bradi2g33650, Bradi2g33930, Bradi2g33970, Bradi2g34010, Bradi2g34080, Bradi2g34102, Bradi2g34290, Bradi2g34543, Bradi2g34560, Bradi2g34632, Bradi2g34640, Bradi2g34717, Bradi2g34775, Bradi2g34910, Bradi2g35007, Bradi2g35050, Bradi2g35384,
Bradi2g35570, Bradi2g35600, Bradi2g35660, Bradi2g35720, Bradi2g35721, Bradi2g35730, Bradi2g35740, Bradi2g35747, Bradi2g35760, Bradi2g35860, Bradi2g35900, Bradi2g35918, Bradi2g35940, Bradi2g36005, Bradi2g36034, Bradi2g36037, Bradi2g36237, Bradi2g36277, Bradi2g36571, Bradi2g36635, Bradi2g36647, Bradi2g36760, Bradi2g36801, Bradi2g36862, Bradi2g36910,
Bradi2g37100, Bradi2g37130, Bradi2g37320, Bradi2g37370, Bradi2g37500, Bradi2g37552, Bradi2g37576, Bradi2g37631, Bradi2g37700, Bradi2g37705, Bradi2g37707, Bradi2g37770, Bradi2g37881, Bradi2g37902, Bradi2g37911, Bradi2g38140, Bradi2g38163, Bradi2g38205, Bradi2g38256, Bradi2g38310, Bradi2g38317, Bradi2g38330, Bradi2g38413, Bradi2g38520, Bradi2g38631,
Bradi2g38655, Bradi2g38810, Bradi2g38857, Bradi2g38981, Bradi2g39006, Bradi2g39132, Bradi2g39137, Bradi2g39143, Bradi2g39235, Bradi2g39240, Bradi2g39517, Bradi2g39530, Bradi2g39537, Bradi2g39547, Bradi2g39590, Bradi2g39677, Bradi2g39985, Bradi2g40052, Bradi2g40090, Bradi2g40100, Bradi2g40110, Bradi2g40120, Bradi2g40470, Bradi2g40490, Bradi2g40516,
Bradi2g40590, Bradi2g40620, Bradi2g40740, Bradi2g40820, Bradi2g40953, Bradi2g40961, Bradi2g41600, Bradi2g41710, Bradi2g41730, Bradi2g41741, Bradi2g41830, Bradi2g41953, Bradi2g41990, Bradi2g42240, Bradi2g42260, Bradi2g42426, Bradi2g42523, Bradi2g42560, Bradi2g42700, Bradi2g42736, Bradi2g42740, Bradi2g42825, Bradi2g42902, Bradi2g42926, Bradi2g43020,
Bradi2g43035, Bradi2g43100, Bradi2g43275, Bradi2g43357, Bradi2g43480, Bradi2g43550, Bradi2g43557, Bradi2g43590, Bradi2g43628, Bradi2g43720, Bradi2g43730, Bradi2g43797, Bradi2g43890, Bradi2g43917, Bradi2g43940, Bradi2g44015, Bradi2g44040, Bradi2g44460, Bradi2g44500, Bradi2g44515, Bradi2g44770, Bradi2g44846, Bradi2g45050, Bradi2g45486, Bradi2g45580,
Bradi2g45650, Bradi2g45675, Bradi2g46130, Bradi2g46176, Bradi2g46190, Bradi2g46277, Bradi2g46312, Bradi2g46320, Bradi2g46427, Bradi2g46550, Bradi2g46560, Bradi2g46630, Bradi2g46670, Bradi2g46730, Bradi2g46810, Bradi2g46850, Bradi2g46970, Bradi2g46980, Bradi2g47130, Bradi2g47215, Bradi2g47254, Bradi2g47256, Bradi2g47290, Bradi2g47300, Bradi2g47330,
Bradi2g47333, Bradi2g47430, Bradi2g47530, Bradi2g47952, Bradi2g48076, Bradi2g48160, Bradi2g48300, Bradi2g48340, Bradi2g48363, Bradi2g48400, Bradi2g48414, Bradi2g48531, Bradi2g48650, Bradi2g48700, Bradi2g48720, Bradi2g48800, Bradi2g48960, Bradi2g49010, Bradi2g49020, Bradi2g49152, Bradi2g49245, Bradi2g49326, Bradi2g49680, Bradi2g49690, Bradi2g49770,
Bradi2g49990, Bradi2g50300, Bradi2g50460, Bradi2g50520, Bradi2g50526, Bradi2g51160, Bradi2g51200, Bradi2g51210, Bradi2g51517, Bradi2g51565, Bradi2g51580, Bradi2g51600, Bradi2g51630, Bradi2g51917, Bradi2g51990, Bradi2g52000, Bradi2g52300, Bradi2g52385, Bradi2g52455, Bradi2g52490, Bradi2g52566, Bradi2g52650, Bradi2g52940, Bradi2g52987, Bradi2g53010,
Bradi2g53082, Bradi2g53130, Bradi2g53360, Bradi2g53422, Bradi2g53470, Bradi2g53530, Bradi2g53561, Bradi2g53590, Bradi2g53940, Bradi2g54000, Bradi2g54150, Bradi2g54190, Bradi2g54290, Bradi2g54410, Bradi2g54560, Bradi2g54630, Bradi2g54670, Bradi2g54812, Bradi2g54860, Bradi2g54910, Bradi2g55292, Bradi2g55380, Bradi2g55740, Bradi2g55750, Bradi2g55807,
Bradi2g55901, Bradi2g55930, Bradi2g55960, Bradi2g56060, Bradi2g56370, Bradi2g56480, Bradi2g56671, Bradi2g56676, Bradi2g56706, Bradi2g56713, Bradi2g56810, Bradi2g56870, Bradi2g56875, Bradi2g56920, Bradi2g56927, Bradi2g57398, Bradi2g57486, Bradi2g57488, Bradi2g57597, Bradi2g57680, Bradi2g57697, Bradi2g57777, Bradi2g57944, Bradi2g57967, Bradi2g58030
